Proline degradation in Egicoccus halophilus EGI 80432

Genome GCF_004300825.1 (Actinomycetota); 2 of 2 orthologous groups present.

- AdhE, Succinate-semialdehyde dehydrogenase (COG1012; EC 1.2.1.16): ELR47_RS04945 (WP_130648881.1, 682 aa), ELR47_RS06225 (WP_130649108.1, 586 aa), ELR47_RS10055 (WP_130649779.1, 516 aa), ELR47_RS12425 (WP_130650186.1, 541 aa), ELR47_RS12890 (WP_229730685.1, 490 aa), ELR47_RS12895 (WP_130650271.1, 291 aa), ELR47_RS13150 (WP_130650310.1, 475 aa), ELR47_RS13190 (WP_130650318.1, 487 aa), ELR47_RS13230 (WP_130650325.1, 496 aa), ELR47_RS13325 (WP_130650340.1, 488 aa), ELR47_RS13885 (WP_130650433.1, 483 aa), ELR47_RS16005 (WP_130650790.1, 493 aa), ELR47_RS16010 (WP_205745320.1, 487 aa), ELR47_RS16015 (WP_130650791.1, 503 aa), ELR47_RS16055 (WP_130650797.1, 476 aa), ELR47_RS19045 (WP_268234428.1, 41 aa)
- PutA, Proline dehydrogenase (COG0506; EC 1.5.5.2): ELR47_RS12420 (WP_130650185.1, 307 aa)
